Organism: Microvirga tunisiensis. Proteins placed by automatic annotation (unreviewed entries).

Sub-pathway: XMP from xanthine
Step 1 of 1: xanthine phosphoribosyltransferase (EC 2.4.2.22); hypoxanthine phosphoribosyltransferase (EC 2.4.2.8). Genes: gpt (FS320_15590, A0A5N7MHN3)
  XMP + diphosphate = xanthine + 5-phospho-alpha-D-ribose 1-diphosphate [RHEA:10800]
  IMP + diphosphate = hypoxanthine + 5-phospho-alpha-D-ribose 1-diphosphate [RHEA:17973]
  GMP + diphosphate = guanine + 5-phospho-alpha-D-ribose 1-diphosphate [RHEA:25424]

Pathway: XMP biosynthesis via salvage pathway (purine metabolism) in Microvirga tunisiensis.
